Organism: Cenchrus purpureus
Source: MapMan bin assignment (PLAZA 5.0)

Genes assigned to this bin (1):
- GWHGAORA002322

MapMan bin: Lipid metabolism > lipid trafficking > fatty acid transporter (ABCA)
Identifier: 5.8.5
Parent bin: Lipid metabolism > lipid trafficking
